Tyrosine metabolism in Dokdonia donghaensis DSW 1
Subsystem of EMBL GEMs Dokdonia donghaensis DSW 1, a genome-scale metabolic model of Dokdonia donghaensis DSW 1. It holds 5 reactions and 4 genes.
The model file names no subsystems; reactions are grouped by the subsystem or pathway that their identifiers have in BiGG, VMH, KEGG or MetaCyc, so a group may be only a fragment of its pathway.

- 3-(4-Hydroxyphenyl)pyruvate + O2 -> CO2 + Homogentisate in the cytosol. 4 Hydroxyphenylpyruvateoxygen oxidoreductase (EC 1.13.11.27), encoded by WP_035325846.1.
- O2 + Homogentisate -> H+ + 4 Maleylacetoacetate in the cytosol. Homogentisateoxygen 1 2 oxidoreductase  decyclizing (EC 1.13.11.5), encoded by WP_035325847.1.
- 4 Maleylacetoacetate -> 4 Fumarylacetoacetate in the cytosol. Maleylacetoacetate isomerase (EC 5.2.1.2), no gene assigned.
- H2O + 4 Fumarylacetoacetate -> Acetoacetate + Fumarate + H+ in the cytosol. Fumarylacetoacetase (EC 3.7.1.2), encoded by WP_035324968.1.
- 2-Hydroxyhepta-2-4-dienedioate <-> 2-Oxohept-3-ene-1,7-dioate in the cytosol. 2-hydroxyhepta-2,4-diene-1,7-dioate isomerase, encoded by WP_035325216.1.

Genes: WP_035325846.1, WP_035324968.1, WP_035325847.1, WP_035325216.1